Mitophagy - yeast - Malassezia restricta
KEGG pathway mrt04139
Organism: Malassezia restricta (Eukaryotes > Fungi > Basidiomycetes > Malasseziomycetes)
Derived from the reference map by orthology, which does not show that the pathway is active here.
Class: Cellular Processes > Transport and catabolism

Mitophagy, which refers to the selective elimination of impaired or excessive mitochondria, is considered to be the main mechanism for mitochondria quality and quantity control. In yeast, oxidative stress or inhibition of TOR induces expression of Agt32, the indispensable mitochondrial outer membrane receptor. Direct phosphorylation of Atg32 by CK2 triggers mitophagy, and two mitogen-activated protein kinase (MAPK) signal transduction pathways are also important in this process. Atg11 is an adaptor protein for selective autophagy, and recruits the cargo to the phagophore assembly site (PAS), where the autophagosome is generated. Then Atg32-Atg8 interaction enhances the formation of the autophagosome surrounding the mitochondria, which finally fuses with vacuoles for degradation. Atg32-Atg11 interaction may also be regulated by Yme1-mediated processing of Atg32, as well as by mitochondrial fission machinery. Some factors have been suggested to positively or negatively regulate the mitophagy via different mechanisms, including Atg1, Atg33, Mss4, Fmc1, Mdm38, Mip1, and Ubp3-Bre5 deubiquitination complex.

Interactions and regulation (reference wiring, genes placed by orthology):
Key: -> activation, -| inhibition, => induced expression, =| repressed expression, --- binding, -+- dissociation, ..> indirect effect, -/- lost interaction, ... state change.
Sirolimus (JAN/USAN/INN) is linked to MRET_3521 [MTOR] (relation type not given)
MRET_3521 [MTOR] -> the complex of MRET_3160 [SNRPD3] + MRET_4182 [SIN3A]
MRET_1302 [SSK1] -> MRET_3821 [PBS2] (indirect effect)
MRET_3821 [PBS2] -> MRET_3200 [P38] (phosphorylation)
MRET_3200 [P38] -> MRET_1655 [CSNK2A]/MRET_0298 [CSNK2B]/MRET_1785 [CSNK2B] (indirect effect)
MRET_4210 [MKK1_2] -> MRET_1783 [MAPK7] (phosphorylation)
MRET_2264 [FIS1] -> MRET_3460 [DNM1L]
the complex of MRET_3746 [MDM34] + MRET_0010 [MDM10] + MRET_1084 [MDM12] + MRET_1201 [MMM1] -> MRET_3460 [DNM1L]

Genes:
MRET_3521: serine/threonine-protein kinase mTOR [K07203; EC 2.7.11.1]
MRET_3160: small nuclear ribonucleoprotein D3 [K11088]
MRET_4182: paired amphipathic helix protein Sin3a [K11644]
MRET_1753: classical protein kinase C alpha type [K02677; EC 2.7.11.13]
MRET_4210: mitogen-activated protein kinase kinase 2 [K08294; EC 2.7.12.2]
MRET_1783: mitogen-activated protein kinase [K04464; EC 2.7.11.24]
MRET_1302: osomolarity two-component system, response regulator SSK1 [K11233]
MRET_3821: mitogen-activated protein kinase kinase [K11227; EC 2.7.12.2]
MRET_3200: p38 MAP kinase [K04441; EC 2.7.11.24]
MRET_1655: casein kinase II subunit alpha [K03097; EC 2.7.11.1]
MRET_0298: casein kinase II subunit beta [K03115]
MRET_1785: casein kinase II subunit beta [K03115]
MRET_2264: mitochondrial fission protein FIS1 [K17969]
MRET_3460: dynamin 1-like protein [K17065; EC 3.6.5.5]
MRET_3746: mitochondrial distribution and morphology protein 34 [K17775]
MRET_0010: mitochondrial distribution and morphology protein 10 [K17774]
MRET_1084: mitochondrial distribution and morphology protein 12 [K17765]
MRET_1201: maintenance of mitochondrial morphology protein 1 [K17764]
MRET_1545: GABA(A) receptor-associated protein [K08341]
MRET_3670: serine/threonine-protein kinase ULK2 [K08269; EC 2.7.11.1]
MRET_2384: protein phosphatase PTC6 [K19708; EC 3.1.3.16, 3.1.3.43]
MRET_1181: 1-phosphatidylinositol-4-phosphate 5-kinase [K00889; EC 2.7.1.68]
MRET_2939: uncharacterized protein [K18191]
MRET_4246: DNA polymerase gamma 1 [K02332; EC 2.7.7.7]
MRET_1311: LETM1 and EF-hand domain protein 1, mitochondrial [K17800]
MRET_3420: ubiquitin carboxyl-terminal hydrolase 10 [K11841; EC 3.4.19.12]
